A KEGG organism pathway
Organism: Paraphotobacterium marinum (Prokaryotes > Bacteria > other Gammaproteobacteria > Paraphotobacterium)
The steps and any description are KEGG's general ones. This genome's genes are matched to them by orthology.

Reaction sequence 1 (genes listed for only part of it):
1. 5-Phospho-alpha-D-ribose 1-diphosphate <=> 1-(5-Phospho-D-ribosyl)-ATP. 1-(5-Phospho-D-ribosyl)-ATP + Diphosphate <=> ATP + 5-Phospho-alpha-D-ribose 1-diphosphate (R01071, EC 2.4.2.17). Catalysed by ATP phosphoribosyltransferase: CF386_05875.
2. 1-(5-Phospho-D-ribosyl)-ATP => Phosphoribosyl-AMP. Reaction R04035. No gene is listed for this step.
3. Phosphoribosyl-AMP => 5-(5-Phospho-D-ribosylaminoformimino)-1-(5-phosphoribosyl)-imidazole-4-carboxamide. Reaction R04037. No gene is listed for this step.
4. 5-(5-Phospho-D-ribosylaminoformimino)-1-(5-phosphoribosyl)-imidazole-4-carboxamide <=> N-(5'-Phospho-D-1'-ribulosylformimino)-5-amino-1-(5''-phospho-D-ribosyl)-4-imidazolecarboxamide (R04640, EC 5.3.1.16). Catalysed by phosphoribosylformimino-5-aminoimidazole carboxamide ribotide isomerase: hisA (CF386_05850).
5. N-(5'-Phospho-D-1'-ribulosylformimino)-5-amino-1-(5''-phospho-D-ribosyl)-4-imidazolecarboxamide => D-erythro-1-(Imidazol-4-yl)glycerol 3-phosphate. N-(5'-Phospho-D-1'-ribulosylformimino)-5-amino-1-(5''-phospho-D-ribosyl)-4-imidazolecarboxamide + L-Glutamine <=> D-erythro-1-(Imidazol-4-yl)glycerol 3-phosphate + 1-(5'-Phosphoribosyl)-5-amino-4-imidazolecarboxamide + L-Glutamate (R04558, EC 4.3.2.10). Catalysed by imidazole glycerol-phosphate synthase subunit HisF: CF386_05845; imidazole glycerol-phosphate synthase subunit HisH: hisH (CF386_05855).
6. D-erythro-1-(Imidazol-4-yl)glycerol 3-phosphate => 3-(Imidazol-4-yl)-2-oxopropyl phosphate. D-erythro-1-(Imidazol-4-yl)glycerol 3-phosphate <=> 3-(Imidazol-4-yl)-2-oxopropyl phosphate + H2O (R03457, EC 4.2.1.19). Catalysed by imidazoleglycerol-phosphate dehydratase / histidinol-phosphatase: CF386_05860.
7. 3-(Imidazol-4-yl)-2-oxopropyl phosphate <=> L-Histidinol phosphate. L-Histidinol phosphate + 2-Oxoglutarate <=> 3-(Imidazol-4-yl)-2-oxopropyl phosphate + L-Glutamate (R03243, EC 2.6.1.9). Catalysed by histidinol-phosphate aminotransferase: hisC (CF386_05865).
8. L-Histidinol phosphate => L-Histidinol. L-Histidinol phosphate + H2O <=> L-Histidinol + Orthophosphate (R03013, EC 3.1.3.15). Catalysed by imidazoleglycerol-phosphate dehydratase / histidinol-phosphatase: CF386_05860.
9. L-Histidinol => L-Histidinal. L-Histidinol + NAD+ <=> L-Histidinal + NADH + H+ (R03012, EC 1.1.1.23). Catalysed by histidinol dehydrogenase: hisD (CF386_05870).
10. L-Histidinal => L-Histidine. L-Histidinal + H2O + NAD+ <=> L-Histidine + NADH + H+ (R01163, EC 1.1.1.23). Catalysed by histidinol dehydrogenase: hisD.

Further reactions:
- L-Glutamate + L-Cysteine => gamma-L-Glutamyl-L-cysteine. ATP + L-Glutamate + L-Cysteine <=> ADP + Orthophosphate + gamma-L-Glutamyl-L-cysteine (R00894, EC 6.3.2.2). Catalysed by glutamate---cysteine ligase: CF386_01625.

Name of this pathway: Histidine metabolism - Paraphotobacterium marinum
KEGG pathway pmai00340
Class: Metabolism > Amino acid metabolism
